EMBL GEMs Faecalicatena fissicatena KCTC 15010: Glycolysis / Gluconeogenesis
Organism: Faecalicatena fissicatena KCTC 15010
20 reactions and 39 genes.
The model file names no subsystems; reactions are grouped by the subsystem or pathway that their identifiers have in BiGG, VMH, KEGG or MetaCyc, so a group may be only a fragment of its pathway.

1. Alcohol dehydrogenase (ethanol, NADP), EC 1.1.1.1, 1.1.1.184, 1.1.1.2
   Ethanol + NADP+ <-> Acetaldehyde + H+ + NADPH  (cytosol)
   Genes: WP_047772761.1 or WP_047777674.1

2. Enolase, EC 4.2.1.11
   D-Glycerate 2-phosphate <-> H2O + Phosphoenolpyruvate  (cytosol)
   Genes: WP_009002450.1 or WP_009003770.1

3. Pyruvate kinase, EC 2.7.1.40
   ADP + H+ + Phosphoenolpyruvate -> ATP + Pyruvate  (cytosol)
   Genes: WP_009001668.1 or WP_009005326.1

4. L-lactate dehydrogenase, EC 1.1.1.27
   L-Lactate + NAD+ <-> H+ + NADH + Pyruvate  (cytosol)
   Genes: WP_009005643.1

5. Phosphoglycerate mutase, EC 5.4.2.12
   D-Glycerate 2-phosphate <-> 3-Phospho-D-glycerate  (cytosol)
   Genes: WP_009005287.1 or WP_009005319.1 or WP_047773774.1 or WP_083806086.1

6. Phosphoglycerate kinase, EC 2.7.2.3
   3-Phospho-D-glycerate + ATP <-> 3-Phospho-D-glyceroyl phosphate + ADP  (cytosol)
   Genes: WP_047773017.1 or WP_047777802.1

7. Glyceraldehyde-3-phosphate dehydrogenase, EC 1.2.1.59
   Glyceraldehyde 3-phosphate + NAD+ + Phosphate <-> 3-Phospho-D-glyceroyl phosphate + H+ + NADH  (cytosol)
   Genes: WP_009005315.1

8. Fructose 6-phosphate aldolase, EC 4.1.2
   D-Fructose 6-phosphate <-> Dihydroxyacetone + Glyceraldehyde 3-phosphate  (cytosol)
   Genes: WP_047777067.1

9. Fructose-bisphosphate aldolase, EC 4.1.2.13
   D-Fructose 1,6-bisphosphate <-> Dihydroxyacetone phosphate + Glyceraldehyde 3-phosphate  (cytosol)
   Genes: WP_009002003.1 or WP_009003133.1 or WP_009005790.1 or WP_035312250.1 or WP_047772589.1 or WP_047775894.1

10. Triose-phosphate isomerase, EC 5.3.1.1
   Dihydroxyacetone phosphate <-> Glyceraldehyde 3-phosphate  (cytosol)
   Genes: WP_009005317.1 or WP_047773017.1 or WP_047777128.1

11. Fructose-bisphosphatase, EC 3.1.3.11
   D-Fructose 1,6-bisphosphate + H2O -> D-Fructose 6-phosphate + Phosphate  (cytosol)
   Genes: WP_009005023.1

12. Phosphofructokinase, EC 2.7.1.11
   ATP + D-Fructose 6-phosphate -> ADP + D-Fructose 1,6-bisphosphate + H+  (cytosol)
   Genes: WP_009005223.1 or WP_035313099.1

13. Glucose-6-phosphate isomerase, EC 5.3.1.9
   D-Glucose 6-phosphate <-> D-Fructose 6-phosphate  (cytosol)
   Genes: WP_009004586.1

14. Glucose-6-phosphate phosphatase, EC 3.1.3.9
   D-Glucose 6-phosphate + H2O -> D-Glucose + Phosphate  (cytosol)
   Genes: WP_047774064.1

15. Hexokinase (D-glucose:ATP), EC 2.7.1.2
   ATP + D-Glucose -> ADP + D-Glucose 6-phosphate + H+  (cytosol)
   Genes: WP_009005013.1 or WP_047773203.1 or WP_047773210.1

16. 1,4-alpha-glucan branching enzyme (glycogen -> bglycogen), EC 2.4.1.18
   Glycogen -> Branching glycogen  (cytosol)
   Genes: WP_009004727.1

17. Glycogen phosphorylase, EC 2.4.1.1
   Branching glycogen + Phosphate -> D-Glucose 1-phosphate  (cytosol)
   Genes: WP_009004545.1 or WP_047775669.1

18. Glucose-1-phosphate adenylyltransferase, EC 2.7.7.27
   ATP + D-Glucose 1-phosphate + H+ -> ADPglucose + Diphosphate  (cytosol)
   Genes: WP_009001696.1 or WP_009005221.1 or WP_009005222.1 or WP_047774016.1

19. Glycogen synthase (ADPGlc), EC 2.4.1.21
   ADPglucose -> ADP + Glycogen + H+  (cytosol)
   Genes: WP_047777603.1

20. Glycogen phosphorylase
   Glycogen + Phosphate -> D-Glucose 1-phosphate  (cytosol)
   Genes: WP_009004545.1 or WP_009004727.1 or WP_047775669.1

Genes: WP_047772761.1, WP_047777674.1, WP_009002450.1, WP_009003770.1, WP_047777067.1, WP_009002003.1, WP_009003133.1, WP_009005790.1, WP_035312250.1, WP_047772589.1, WP_047775894.1, WP_009005023.1, WP_047774064.1, WP_009005315.1, WP_009004727.1, WP_009004545.1, WP_047775669.1, WP_047777603.1, WP_009001696.1, WP_009005221.1, WP_009005222.1, WP_047774016.1, WP_009005013.1, WP_047773203.1, WP_047773210.1, WP_009005643.1, WP_009005223.1, WP_035313099.1, WP_009004586.1, WP_047773017.1, WP_047777802.1, WP_009005287.1, WP_009005319.1, WP_047773774.1, WP_083806086.1, WP_009001668.1, WP_009005326.1, WP_009005317.1, WP_047777128.1